L-histidine degradation into L-glutamate in Burkholderia pseudomallei 1026b

Class: Amino-acid degradation. Proteins placed by automatic annotation (unreviewed entries).

Sub-pathway: N-formimidoyl-L-glutamate from L-histidine
Step 1 of 3: histidine ammonia-lyase (EC 4.3.1.3). Genes: hutH (BP1026B_I0982, A0A0H3HGV2)
  L-histidine = trans-urocanate + NH4(+) [RHEA:21232]
Step 2 of 3: urocanate hydratase (EC 4.2.1.49). Genes: hutU (BP1026B_I0984, A0A0H3HI79), BP1026B_I1627 (A0A0H3HMV2)
  4-imidazolone-5-propanoate = trans-urocanate + H2O [RHEA:13101]
Step 3 of 3: imidazolonepropionase (EC 3.5.2.7). Genes: hutI (BP1026B_I0986, A0A0H3HNI1)
  4-imidazolone-5-propanoate + H2O = N-formimidoyl-L-glutamate [RHEA:23660]
